Pathway: Systemic lupus erythematosus - Phodopus roborovskii (desert hamster)
KEGG pathway prob05322
Organism: Phodopus roborovskii (desert hamster) (Eukaryotes > Animals > Mammals > Rodents)
Derived from the reference map by orthology, which does not show that the pathway is active here.
Class: Human Diseases > Immune disease

Interactions and regulation (reference wiring, genes placed by orthology):
* The complex of C1s + C1qa/C1qb/C1qc + C1r activates C4a.
* C4a activates C3.
* Cd80/Cd86 activates Cd28.
* Cd40lg activates Cd40.

Genes:
* 127230065: cathepsin G [K01319; EC 3.4.21.20]
* 127216810: neutrophil elastase [K01327; EC 3.4.21.37]
* C1r (127239127): complement C1r subcomponent [K01330; EC 3.4.21.41]
* C1s (127239131): complement C1s subcomponent [K01331; EC 3.4.21.42]
* Tnf (127224347): tumor necrosis factor [K03156]
* Cd40 (127223637): tumor necrosis factor receptor superfamily member 5 [K03160]
* Cd40lg (127217837): tumor necrosis factor ligand superfamily member 5 [K03161]
* C1qa (127213267): complement C1q subcomponent subunit A [K03986]
* C1qb (127213266): complement C1q subcomponent subunit B [K03987]
* C1qc (127213268): complement C1q subcomponent subunit C [K03988]
* C4a (127224310): complement C4-A [K03989]
* C3 (127216803): complement C3 [K03990]
* C5 (127222816): complement C5 [K03994]
* C6 (127220605): complement component 6 [K03995]
* C7 (127220607): complement component 7 [K03996]
* C8a (127224996): complement component 8 subunit alpha [K03997]
* C8b (127224868): complement component 8 subunit beta [K03998]
* C8g (127222602): complement component 8 subunit gamma [K03999]
* C9 (127220611): complement component 9 [K04000]
* Ifng (127215720): interferon gamma [K04687]
* Grin2a (127219678): glutamate receptor ionotropic, NMDA 2A [K05209]
* Grin2b (127212936): glutamate receptor ionotropic, NMDA 2B [K05210]
* Cd80 (127227170): CD80 antigen [K05412]
* Cd86 (127227127): T-lymphocyte activation antigen CD86 [K05413]
* Il10 (127236357): interleukin 10 [K05443]
* Actn1 (127230913): alpha-actinin-1 isoform X1 [K05699]
* Actn4 (127238821): alpha-actinin-4 isoform X1 [K05699]
* 127223278: low affinity immunoglobulin gamma Fc region receptor III-A [K06463]
* Cd28 (127226536): CD28 antigen [K06470]
* Fcgr2a (127223560): low affinity immunoglobulin gamma Fc region receptor II-a [K06472]
* Fcgr1a (127232830): high affinity immunoglobulin gamma Fc receptor I isoform X1 [K06498]
* 127224272: HLA class II histocompatibility antigen, DP beta 1 chain-like isoform X1 [K06752]
* 127224273: RLA class II histocompatibility antigen, DP alpha-1 chain [K06752]
* 127224274: HLA class II histocompatibility antigen, DO alpha chain [K06752]
* 127224276: class II histocompatibility antigen, M alpha chain [K06752]
* 127224277: class II histocompatibility antigen, M beta 1 chain [K06752]
* 127224283: HLA class II histocompatibility antigen, DO beta chain [K06752]
* 127224284: H-2 class II histocompatibility antigen, I-E beta chain isoform X1 [K06752]
* 127224285: H-2 class II histocompatibility antigen, A-D beta chain [K06752]
* 127224286: H-2 class II histocompatibility antigen, A-F alpha chain [K06752]
* 127224287: H-2 class II histocompatibility antigen, E-U alpha chain [K06752]
* 127224288: H-2 class II histocompatibility antigen, E-D beta chain-like [K06752]
* 127224291: H-2 class II histocompatibility antigen, E-S beta chain-like [K06752]
* Trim21 (127228056): E3 ubiquitin-protein ligase TRIM21 [K10651; EC 2.3.2.27]
* Snrpb (127221452): small nuclear ribonucleoprotein B and B' [K11086]
* Snrpd1 (127235024): small nuclear ribonucleoprotein D1 [K11087]
* Snrpd3 (127224102): small nuclear ribonucleoprotein D3 [K11088]
* Ro60 (127221282): 60 kDa SS-A/Ro ribonucleoprotein [K11089]
* Ssb (127222438): lupus La protein [K11090]
* 127217380: histone H2A-Bbd type 2/3-like [K11251]
* 127229468: histone H2A type 1-B [K11251]
* 127229470: histone H2A type 1-B [K11251]
* 127231601: histone H2AX [K11251]
* 127232835: histone H2A type 2-A [K11251]
* 127218070: late histone H2B.L4 [K11252]
* 127219753: histone H2B type 3-B [K11252]
* 127229473: histone H2B type 1-C/E/F/G/I [K11252]
* 127229474: histone H2B type 1-C/E/F/G/I [K11252]
* 127229475: histone H2B type 1-C/E/F/G/I [K11252]
* 127229476: histone H2B type 1-C/E/F/G/I [K11252]
* 127229560: histone H2B type 1-C/E/F/G/I-like [K11252]
* 127229566: histone H2B type 1-H [K11252]
* 127218466: histone H3.3A-like [K11253]
* 127218619: histone H3.1-like [K11253]
* 127224060: histone H3.3A-like [K11253]
* 127229483: histone H3-like [K11253]
* 127212855: histone H4 [K11254]
* 127229481: histone H4 [K11254]
